A KEGG organism pathway
Organism: Lacinutrix venerupis (Prokaryotes > Bacteria > Bacteroidota > Lacinutrix)
Genes are placed on KEGG's reference pathway by orthology. The organism may not use every step.

Reaction sequence 1 (genes listed for only part of it)
1) Pyruvate => (R)-2-Methylmalate. Reaction R07399. No gene is listed for this step.
2) (R)-2-Methylmalate <=> 2-Methylmaleate. (R)-2-Methylmalate <=> 2-Methylmaleate + H2O (R03896, EC 4.2.1.35). Catalysed by 3-isopropylmalate/(R)-2-methylmalate dehydratase large subunit: BWR22_13550; 3-isopropylmalate/(R)-2-methylmalate dehydratase small subunit: BWR22_13555.
3) 2-Methylmaleate <=> D-erythro-3-Methylmalate. 2-Methylmaleate + H2O <=> D-erythro-3-Methylmalate (R03898, EC 4.2.1.35). Catalysed by 3-isopropylmalate/(R)-2-methylmalate dehydratase large subunit: BWR22_13550; 3-isopropylmalate/(R)-2-methylmalate dehydratase small subunit: BWR22_13555.
4) D-erythro-3-Methylmalate <=> 2-Oxobutanoate. 2-Oxobutanoate + CO2 + NADH + H+ <=> D-erythro-3-Methylmalate + NAD+ (R00994, EC 1.1.1.85). Catalysed by 3-isopropylmalate dehydrogenase: BWR22_13560.

Further reactions
* Pyruvate => (S)-2-Acetolactate. (S)-2-Acetolactate + CO2 <=> 2 Pyruvate (R00226, EC 2.2.1.6). Catalysed by acetolactate synthase I/II/III large subunit: BWR22_13660; acetolactate synthase I/III small subunit: BWR22_13655.
* Itaconate <=> Itaconyl-CoA. ATP + Itaconate + CoA <=> ADP + Orthophosphate + Itaconyl-CoA (R02404, EC 6.2.1.5). Catalysed by succinyl-CoA synthetase alpha subunit: BWR22_08015; succinyl-CoA synthetase beta subunit: BWR22_11210.

The pathway described above: C5-Branched dibasic acid metabolism - Lacinutrix venerupis
KEGG pathway lvn00660
Class: Metabolism > Carbohydrate metabolism
